Pathway: Cationic antimicrobial peptide (CAMP) resistance - Carnobacterium maltaromaticum
KEGG pathway cml01503
Organism: Carnobacterium maltaromaticum (Prokaryotes > Bacteria > Bacilli > Carnobacterium)
Derived from the reference map by orthology, which does not show that the pathway is active here.
Class: Human Diseases > Drug resistance: antimicrobial

Interactions and regulation (reference wiring, genes placed by orthology)
dltD binds BN424_2244 [dltB].
dltC binds D-Alanine.

Genes
amiD2 (BN424_1797): N-acetylmuramoyl-L-alanine amidase family protein [K01448; EC 3.5.1.28]
BN424_2767: mannosyl-glycoendo-beta-N-acetylglucosaminidase family protein [K01448; EC 3.5.1.28]
htrA (BN424_72): trypsin family protein [K04771; EC 3.4.21.107]
ppiA (BN424_1968): cyclophilin type peptidyl-prolyl cis-trans isomerase/CLD family protein [K03767; EC 5.2.1.8]
dltA (BN424_2245): D-alanine--poly(phosphoribitol) ligase, subunit 1 [K03367; EC 6.1.1.13]
BN424_2244: MBOAT family protein [K03739]
dltC (BN424_2243): D-alanine--poly(phosphoribitol) ligase, subunit 2 [K14188; EC 6.1.1.13]
dltD (BN424_2242): dltD C-terminal region family protein [K03740]
BN424_2074: conserved hypothetical protein [K14205; EC 2.3.2.3]
